Organism: Zea mays CML247
Source: MaizeGDB_E2P2_CML247 E2P2 pathway table (computationally predicted pathway/genome database)

Reactions in order:
1. (3S)-2,3-epoxy-2,3-dihydrosqualene => β-amyrin (EC 5.4.99.39)
   enzyme: beta-amyrin synthase, encoded by Zm00023ab030990, Zm00023ab206190, Zm00023ab233300
2. (3S)-2,3-epoxy-2,3-dihydrosqualene => cycloartenol (EC 5.4.99.8)
   enzyme: cycloartenol synthase, encoded by Zm00023ab031040, Zm00023ab214220, Zm00023ab238530, Zm00023ab270660, Zm00023ab346450, Zm00023ab346470, Zm00023ab426090

Genes (10): Zm00023ab030990, Zm00023ab206190, Zm00023ab233300, Zm00023ab031040, Zm00023ab214220, Zm00023ab238530, Zm00023ab270660, Zm00023ab346450, Zm00023ab346470, Zm00023ab426090

This is the pathway avenacin biosynthesis, initial reactions

Identifier: PWY-6115
Pathway class: Triterpenoid Biosynthesis
Linked pathways: cycloartenol -> phytosterol biosynthesis (plants); (3S)-2,3-epoxy-2,3-dihydrosqualene -> epoxysqualene biosynthesis
Evidence in the reference record: computational

Summary (from the reference record of this pathway):
avenacin is a antifungal saponins in which the aglycones are β-amyrin-derived pentacyclic triterpenoids esterified with either N-methylanthranilic acid or benzoic acid, and the sugar unit is a branched trisaccharide. They are found exclusively in Avena oat roots and have been implicated in the resistance of Avena seedlings to the fungal soil pathogen Gaeumannomyces graminis var. tritici, the causal agent of `take-all' disease of wheat and barley. The pentacyclic triterpenoid part of the avenacins, in common with the tetracyclic triterpenoid ring system of the phytosterols and their conjugates, is formed from mevalonic acid by way of isopentenyl diphosphate, farnesyl diphosphate and 2,3-oxidosqualene. The avenacin and phytosterol pathways then diverge with the cyclization of (3S)-2,3-epoxy-2,3-dihydrosqualene to form the β-amyrin needed for avenacin biosynthesis and the cycloartenol needed for phytosterol biosynthesis. The formation of avenacin from β-amyrin requires: (i) extensive oxyfunctionalization of the pentacyclic triterpenoid nucleus of b- amyrin, (ii) esterification of the partly or fully functionalized β-amyrin nucleus with either N-methylanthranilic acid, avenacin A-1 and B-1 or benzoic acid avenacin A-2 and B-2 [PMID 10872206].
